# Starch and sucrose metabolism - Megalobrama amblycephala (Wuchang bream)
KEGG pathway mamb00500
Organism: Megalobrama amblycephala (Wuchang bream) (Eukaryotes > Animals > Fishes > Cypriniformes)
The steps and any description are KEGG's general ones. This genome's genes are matched to them by orthology.
Class: Metabolism > Carbohydrate metabolism

[Glycogen biosynthesis, glucose-1P => glycogen/starch (module M00854, complete in this genome)]
(1) D-Glucose 1-phosphate => UDP-glucose. UTP + D-Glucose 1-phosphate <=> Diphosphate + UDP-glucose (R00289, EC 2.7.7.9). Catalysed by UTP--glucose-1-phosphate uridylyltransferase: ugp2b (125268776), ugp2a (125271913).
(2) UDP-glucose => Amylose. UDP-glucose + Amylose <=> UDP + Amylose (R00292, EC 2.4.1.11). Catalysed by glycogen synthase: gys2 (125244600), gys1 (125279463); glycogenin: gyg1a (125250149), gyg1b (125258036), gyg2 (125272250).
(3) From the substrate of step 1: D-Glucose 1-phosphate => ADP-glucose. Reaction R00948. No gene is listed for this step.
(4) ADP-glucose => Amylose. Reaction R02421. No gene is listed for this step.
(5) Amylose <=> Starch (R02110, EC 2.4.1.18). Catalysed by 1,4-alpha-glucan branching enzyme: gbe1b (125249174), gbe1a (125260319).

[Glycogen degradation, glycogen => glucose-6P (module M00855, complete in this genome)]
(1) Starch => D-Glucose 1-phosphate. Starch + Orthophosphate <=> Amylose + D-Glucose 1-phosphate (R02111, EC 2.4.1.1). Catalysed by glycogen phosphorylase: pygma (125252697), pygmb (125264482), pygb (125268797), pygl (125277313); glycogen debranching enzyme: agla (125251584), 125257930.
(2) D-Glucose 1-phosphate <=> D-Glucose 6-phosphate (R08639, EC 5.4.2.2). Catalysed by phosphoglucomutase: 125250112, pgm1 (125273976).

[Further reactions]
D-Glucose => D-Glucose 6-phosphate. ATP + D-Glucose <=> ADP + D-Glucose 6-phosphate (R00299, EC 2.7.1.1, 2.7.1.2). Catalysed by hexokinase: hk2 (125267357), hkdc1 (125276845), hk1 (125276846); glucokinase: gck (125280380).
D-Glucose 6-phosphate => D-Glucose. D-Glucose 6-phosphate + H2O <=> D-Glucose + Orthophosphate (R00303, EC 3.1.3.9). Catalysed by glucose-6-phosphatase: g6pc1a.2 (125255383), g6pc1a.1 (125255653), g6pc3 (125255953), g6pc1b (125277750).
alpha,alpha-Trehalose => D-Glucose. alpha,alpha-Trehalose + H2O <=> 2 D-Glucose (R00010, EC 3.2.1.28). Catalysed by alpha,alpha-trehalase: treh (125253850).
D-Glucose 6-phosphate <=> D-Fructose 6-phosphate (R00771, EC 5.3.1.9). Catalysed by glucose-6-phosphate isomerase: gpia (125247361), gpib (125254413).
D-Glucose 1-phosphate => alpha-D-Glucose 1,6-bisphosphate. 3-Phospho-D-glyceroyl phosphate + D-Glucose 1-phosphate <=> 3-Phospho-D-glycerate + alpha-D-Glucose 1,6-bisphosphate (R01660, EC 2.7.1.106). Catalysed by glucose-1,6-bisphosphate synthase: pgm2l1 (125248855).
Cellobiose => D-Glucose. Cellobiose + H2O <=> 2 D-Glucose (R00306, EC 3.2.1.21). Catalysed by beta-glucosidase: gba3 (125265672).
Cellodextrin => Cellobiose + D-Glucose. Cellodextrin + (n-2) H2O <=> (n-2) D-Glucose + Cellobiose (R02887, EC 3.2.1.21). Catalysed by beta-glucosidase: gba3.
Starch => D-Glucose. Starch + H2O <=> D-Glucose + Starch (R01790, EC 3.2.1.3). Catalysed by maltase-glucoamylase: si (125253860), 125274221.
Starch <=> Dextrin + Maltose (R02112, EC 3.2.1.1). Catalysed by alpha-amylase: amy2a (125251529), amy2al1 (125268990).
Maltose => D-Glucose. Maltose + H2O <=> 2 D-Glucose (R00028, EC 3.2.1.20). Catalysed by maltase-glucoamylase: si, 125274221; lysosomal alpha-glucosidase: gaa (125264198), gaa2 (125272732); neutral alpha-glucosidase C: ganc (125269021).
Dextrin => D-Glucose. Dextrin + H2O <=> D-Glucose + Dextrin (R01791, EC 3.2.1.3). Catalysed by maltase-glucoamylase: si, 125274221.
Maltodextrin => Maltose. Maltodextrin + H2O <=> Maltose (R11262, EC 3.2.1.1). Catalysed by alpha-amylase: amy2a, amy2al1.
UDP-glucose => D-Glucose 1-phosphate. UDP-glucose + H2O <=> UMP + D-Glucose 1-phosphate (R00287, EC 3.6.1.9). Catalysed by ectonucleotide pyrophosphatase/phosphodiesterase family member 1/3: 125275982, enpp1 (125278983).
Sucrose => D-Glucose + D-Fructose. Sucrose + H2O <=> D-Fructose + D-Glucose (R00801, EC 3.2.1.20). Catalysed by maltase-glucoamylase: si, 125274221; lysosomal alpha-glucosidase: gaa, gaa2; neutral alpha-glucosidase C: ganc.
D-Fructose => D-Fructose 6-phosphate. ATP + D-Fructose <=> ADP + D-Fructose 6-phosphate (R00760, EC 2.7.1.1). Catalysed by hexokinase: hk2, hkdc1, hk1.
beta-D-Glucoside => D-Glucose. beta-D-Glucoside + H2O <=> D-Glucose + ROH (R03527, EC 3.2.1.21). Catalysed by beta-glucosidase: gba3.

[Other genes on the map]
pgm2 (125272572): phosphoglucomutase-2 [K15779; EC 5.4.2.2, 5.4.2.7]

[Modules complete in this genome]
Glycogen degradation, glycogen => glucose-6P (M00855)
Glycogen biosynthesis, glucose-1P => glycogen/starch (M00854)
